Pathway: Nicotinate and nicotinamide metabolism - Haemophilus pittmaniae
KEGG pathway hpit00760
Organism: Haemophilus pittmaniae (Prokaryotes > Bacteria > other Gammaproteobacteria > Haemophilus)
Projected from a reference pathway through KEGG orthologs, so not all of it need apply to this organism.
Class: Metabolism > Metabolism of cofactors and vitamins

Reactions
  Nicotinate D-ribonucleotide <=> Deamino-NAD+. ATP + Nicotinate D-ribonucleotide <=> Diphosphate + Deamino-NAD+ (R03005, EC 2.7.7.1). Catalysed by HTH-type transcriptional regulator, transcriptional repressor of NAD biosynthesis genes: nadR (NCTC13334_00329).
  Nicotinate D-ribonucleotide => Nicotinate D-ribonucleoside. Nicotinate D-ribonucleotide + H2O <=> Nicotinate D-ribonucleoside + Orthophosphate (R03346, EC 3.1.3.5). Catalysed by 5'/3'-nucleotidase: surE (NCTC13334_00295); 5'-nucleotidase / UDP-sugar diphosphatase: ushA (NCTC13334_01206).
  Nicotinate D-ribonucleoside <=> Nicotinate. Nicotinate D-ribonucleoside + Orthophosphate <=> Nicotinate + alpha-D-Ribose 1-phosphate + H+ (R02295, EC 2.4.2.1). Catalysed by purine-nucleoside phosphorylase: deoD (NCTC13334_00361).
  Deamino-NAD+ => Nicotinate D-ribonucleotide. Deamino-NAD+ + H2O <=> AMP + Nicotinate D-ribonucleotide (R03004, EC 3.6.1.22, 3.6.1.9). Catalysed by NAD+ diphosphatase: nudC (NCTC13334_00097); nucleoside triphosphate diphosphatase: mazG (NCTC13334_00467).
  NAD+ => Nicotinamide D-ribonucleotide. NAD+ + H2O <=> AMP + Nicotinamide D-ribonucleotide (R00103, EC 3.6.1.22, 3.6.1.9). Catalysed by NAD+ diphosphatase: nudC; nucleoside triphosphate diphosphatase: mazG.
  Nicotinamide D-ribonucleotide <=> NAD+. ATP + Nicotinamide D-ribonucleotide <=> Diphosphate + NAD+ (R00137, EC 2.7.7.1). Catalysed by HTH-type transcriptional regulator, transcriptional repressor of NAD biosynthesis genes: nadR.
  NAD+ => NADP+. ATP + NAD+ <=> ADP + NADP+ (R00104, EC 2.7.1.23). Catalysed by NAD+ kinase: ppnK (NCTC13334_01426).
  NAD+ => Nicotinamide. NAD+ + Histone N6-acetyl-L-lysine + H2O <=> Nicotinamide + Histone-L-lysine + O-Acetyl-ADP-ribose + H+ (R10633, EC 2.3.1.286). Catalysed by NAD-dependent protein deacetylase/lipoamidase: cobB (NCTC13334_01187).
  NAD+ => Nicotinamide. NAD+ + Protein N6-acetyl-L-lysine + H2O <=> Nicotinamide + Protein lysine + O-Acetyl-ADP-ribose + H+ (R10634, EC 2.3.1.286). Catalysed by NAD-dependent protein deacetylase/lipoamidase: cobB.
  NAD+ <=> NADP+. NADPH + NAD+ + H+ <=> NADP+ + NADH + H+ (R13176, EC 7.1.1.1). Catalysed by proton-translocating NAD(P)+ transhydrogenase subunit alpha: pntA (NCTC13334_01871); proton-translocating NAD(P)+ transhydrogenase subunit beta: pntB (NCTC13334_01870).
  Nicotinamide D-ribonucleotide => Nicotinamide-beta-riboside. Nicotinamide D-ribonucleotide + H2O <=> Nicotinamide-beta-riboside + Orthophosphate (R02323, EC 3.1.3.5). Catalysed by 5'/3'-nucleotidase: surE; 5'-nucleotidase / UDP-sugar diphosphatase: ushA.
  Nicotinamide-beta-riboside <=> Nicotinamide. Nicotinamide-beta-riboside + Orthophosphate <=> Nicotinamide + alpha-D-Ribose 1-phosphate (R02294, EC 2.4.2.1). Catalysed by purine-nucleoside phosphorylase: deoD.
  Nicotinamide-beta-riboside => Nicotinamide D-ribonucleotide. ATP + Nicotinamide-beta-riboside <=> ADP + Nicotinamide D-ribonucleotide (R02324, EC 2.7.1.22). Catalysed by HTH-type transcriptional regulator, transcriptional repressor of NAD biosynthesis genes: nadR.
